# Carbohydrate metabolism > oxidative pentose phosphate pathway > non-oxidative phase

Organism: Helianthus annuus
Source: MapMan bin assignment (PLAZA 5.0)

Carbohydrate metabolism > oxidative pentose phosphate pathway > non-oxidative phase > ribose 5-phosphate isomerase (4):
HanXRQChr15g0488591, HanXRQChr08g0212591, HanXRQChr15g0477321, HanXRQChr12g0366161

Carbohydrate metabolism > oxidative pentose phosphate pathway > non-oxidative phase > ribulose-phosphate 3-epimerase (3):
HanXRQChr09g0256131, HanXRQChr10g0294971, HanXRQChr01g0003571

Carbohydrate metabolism > oxidative pentose phosphate pathway > non-oxidative phase > transketolase (3):
HanXRQChr04g0122721, HanXRQChr08g0223551, HanXRQChr16g0532531

Carbohydrate metabolism > oxidative pentose phosphate pathway > non-oxidative phase > transaldolase (3):
- HanXRQChr06g0175161
- HanXRQChr06g0175171
- HanXRQChr17g0540381

Identifier: 3.9.2
Parent bin: Carbohydrate metabolism > oxidative pentose phosphate pathway
Child terms with annotated genes: Carbohydrate metabolism > oxidative pentose phosphate pathway > non-oxidative phase > ribose 5-phosphate isomerase (4); Carbohydrate metabolism > oxidative pentose phosphate pathway > non-oxidative phase > ribulose-phosphate 3-epimerase (3); Carbohydrate metabolism > oxidative pentose phosphate pathway > non-oxidative phase > transketolase (3); Carbohydrate metabolism > oxidative pentose phosphate pathway > non-oxidative phase > transaldolase (3)
